DNA damage response > DNA damage sensing and signalling > DNA double-strand break response kinase (ATM)
Musa acuminata, MapMan bin assignment (PLAZA 5.0)

Identifier: 14.1.1
Parent bin: DNA damage response > DNA damage sensing and signalling

Genes assigned to this bin (1):
- Ma06_g10690
